Organism: Xenopus tropicalis

Inferred computationally, by protein orthology, from the curated human pathway; names of forms and residue numbers follow that pathway's proteins.

Steps, following the curated links (steps without a link are placed after those that make their inputs):

Step 1. CYP46A1 24-hydroxylates CHOL
Reaction: CHOL [endoplasmic reticulum membrane] + H+ [cytosol] + O2 [cytosol] + NADPH [cytosol] => 24OH-CHOL [endoplasmic reticulum membrane] + H2O [cytosol] + NADP+ [cytosol]
Catalyst: CYP46A1 (cyp46a1.3) [endoplasmic reticulum membrane], cholesterol 24-hydroxylase activity (EC 1.14.14.25)
Where:
  CHOL = cholesterol
  24OH-CHOL = (24S)-24-hydroxycholesterol
Evidence (PubMed): 10377398, 14640697, 11969205

Step 2. CYP39A1 7-hydroxylates 24OH-CHOL
Reaction: 24OH-CHOL [endoplasmic reticulum membrane] + H+ [cytosol] + O2 [cytosol] + NADPH [cytosol] => CHOL7a,24(S)DIOL [endoplasmic reticulum membrane] + H2O [cytosol] + NADP+ [cytosol]
Catalyst: cyp39a1 [endoplasmic reticulum membrane], oxysterol 7-alpha-hydroxylase activity
Where:
  CHOL7a,24(S)DIOL = (24S)-7alpha,24-dihydroxycholesterol
Evidence (PubMed): 10748047
Followed by: step 3

Step 3. Cholest-5-ene-3beta,7alpha,24(S)-triol + NAD+ => 4-cholesten-7alpha,24(S)-diol-3-one + NADH + H+
Reaction: CHOL7a,24(S)DIOL [endoplasmic reticulum membrane] + NAD [cytosol] => 4CHOL7a,24(S)DONE [endoplasmic reticulum membrane] + H+ [cytosol] + NADH [cytosol]
Catalyst: HSD3B7 [endoplasmic reticulum membrane], 3-beta-hydroxy-Delta5-steroid dehydrogenase (NAD+) activity (EC 1.1.1.145)
Where:
  4CHOL7a,24(S)DONE = (24S)-7alpha,24-dihydroxycholest-4-en-3-one
Evidence (PubMed): 12679481, 11067870
Followed by: step 6, step 4

Step 4. CYP8B1 12-hydroxylates 4CHOL7a,24(S)DIOL
Reaction: 4CHOL7a,24(S)DONE [endoplasmic reticulum membrane] + H+ [cytosol] + O2 [cytosol] + NADPH [cytosol] => 4CHOL7a,12a,24(S)TONE [endoplasmic reticulum membrane] + H2O [cytosol] + NADP+ [cytosol]
Catalyst: A0A803JLB1 [endoplasmic reticulum membrane], sterol 12-alpha-hydroxylase activity (EC 1.14.14.139)
Where:
  4CHOL7a,12a,24(S)TONE = (24S)-7alpha,12alpha,24-trihydroxycholest-4-en-3-one
Evidence (PubMed): 10051404, 1400444
Followed by: step 5

Step 5. 4-cholesten-7alpha,12alpha,24(S)-triol-3-one is reduced to 5beta-cholestan-7alpha,12alpha,24(S)-triol-3-one
Reaction: 4CHOL7a,12a,24(S)TONE [endoplasmic reticulum membrane] + H+ [cytosol] + NADPH [cytosol] => 5beta-cholestan-7alpha,12alpha,24(S)-triol-3-one [cytosol] + NADP+ [cytosol]
Catalyst: AKR1D1 [cytosol], alcohol dehydrogenase (NADP+) activity (EC 1.1.1.2)
Where:
  5beta-cholestan-7alpha,12alpha,24(S)-triol-3-one = (24S)-7alpha,12alpha,24-trihydroxy-5beta-cholestan-3-one
Evidence (PubMed): 7508385, 12543708

Step 6. 4-cholesten-7alpha,24(S)-diol-3-one is reduced to 5beta-cholestan-7alpha,24(S)-diol-3-one
Reaction: 4CHOL7a,24(S)DONE [endoplasmic reticulum membrane] + H+ [cytosol] + NADPH [cytosol] => 5beta-cholestan-7alpha,24(S)-diol-3-one [cytosol] + NADP+ [cytosol]
Catalyst: AKR1D1 [cytosol], alcohol dehydrogenase (NADP+) activity (EC 1.1.1.2)
Where:
  5beta-cholestan-7alpha,24(S)-diol-3-one = (24S)-7alpha,24-dihydroxy-5beta-cholestan-3-one
Evidence (PubMed): 7508385, 12543708

Step 7. TetraHCA is conjugated with Coenzyme A (SLC27A5 BACS)
Reaction: TetraHCA + CoA-SH + ATP => H2O + 25(R) TetraHCA-CoA + AMP + PPi
Compartment: cytosol
Catalyst: Homologues of SLC27A5 [endoplasmic reticulum membrane], long-chain fatty acid-CoA ligase activity (EC 6.2.1.3)
Where:
  TetraHCA = (24S)-3alpha,7alpha,12alpha,24-tetrahydroxy-5beta-cholestan-26-oate
  CoA-SH = coenzyme A(4-)
  25(R) TetraHCA-CoA = 3alpha,7alpha,12alpha,24-tetrahydroxy-5beta-cholestan-26-oyl-CoA
  Homologues of SLC27A5 = any of slc27a2, slc27a3(1-690)
Evidence (PubMed): 11980911, 10479480, 10749848

Step 8. TetraHCA is conjugated with Coenzyme A (SLC27A2 VLCS)
Reaction: TetraHCA + CoA-SH + ATP => H2O + 25(R) TetraHCA-CoA + AMP + PPi
Compartment: cytosol
Catalyst: slc27a3(1-620) [endoplasmic reticulum membrane], long-chain fatty acid-CoA ligase activity (EC 6.2.1.3)
Evidence (PubMed): 11980911, 10479480, 10749848

Step 9. 25(R) TetraHCA-CoA => (24R, 25R) 3alpha,7alpha,12alpha,24-tetrahydroxy-5beta-cholestanoyl-CoA
Reaction: 25(R) TetraHCA-CoA => (24R, 25R) 3alpha,7alpha,12alpha,24-tetrahydroxy-5beta-cholestanoyl-CoA
Compartment: peroxisomal matrix
Catalyst: AMACR, alpha-methylacyl-CoA racemase activity (EC 5.1.99.4)
Where:
  (24R, 25R) 3alpha,7alpha,12alpha,24-tetrahydroxy-5beta-cholestanoyl-CoA = (24R,25R)-3alpha,7alpha,12alpha,24-tetrahydroxy-5beta-cholestan-26-oyl-CoA
Evidence (PubMed): 10655068, 7649182, 11060344

Step 10. 3,7,24THCA is conjugated with Coenzyme A (SLC27A2 VLCS)
Reaction: 3,7,24THCA + CoA-SH + ATP => H2O + AMP + PPi + 3,7,24THCA-CoA
Compartment: cytosol
Catalyst: slc27a3(1-620) [endoplasmic reticulum membrane], long-chain fatty acid-CoA ligase activity (EC 6.2.1.3)
Where:
  3,7,24THCA = 3alpha,7alpha,24-trihydroxy-5beta-cholestan-26-oic acid
  3,7,24THCA-CoA = 3alpha,7alpha,24-trihydroxy-5beta-cholestan-26-oyl-CoA
Evidence (PubMed): 11980911, 10479480, 10749848

Step 11. 3,7,24THCA is conjugated with Coenzyme A (SLC27A5 BACS)
Reaction: 3,7,24THCA + CoA-SH + ATP => H2O + AMP + PPi + 3,7,24THCA-CoA
Compartment: cytosol
Catalyst: Homologues of SLC27A5 [endoplasmic reticulum membrane], long-chain fatty acid-CoA ligase activity (EC 6.2.1.3)
Evidence (PubMed): 11980911, 10479480, 10749848

Step 12. 3,7,24THCA-CoA => (24R, 25R) 3alpha,7alpha,24-trihydroxy-5beta-cholestanoyl-CoA
Reaction: 3,7,24THCA-CoA => 3,7,24THCA-CoA
Compartment: peroxisomal matrix
Catalyst: AMACR, alpha-methylacyl-CoA racemase activity (EC 5.1.99.4)
Evidence (PubMed): 10655068, 7649182, 11060344

Genes (8): A0A803JLB1, akr1d1, amacr, cyp39a1, cyp46a1.3, hsd3b7, slc27a2, slc27a3

Name of the pathway: Synthesis of bile acids and bile salts via 24-hydroxycholesterol
Reactome R-XTR-193775; GO: bile acid biosynthetic process (GO:0006699)

Part of: Synthesis of bile acids and bile salts

Evidence (PubMed): 9717719, 12543708, 11969205